Organism: Bos taurus

Inferred computationally, by protein orthology, from the curated human pathway; names of forms and residue numbers follow that pathway's proteins.

Steps, following the curated links (steps without a link are placed after those that make their inputs):

Step 1. IL22RA2 binds IL22
Reaction: IL22 + IL22RA2 => IL22RA2:IL22
Compartment: extracellular region
Where:
  IL22RA2:IL22 = complex of IL22, IL22RA2
Evidence (PubMed): 11390454, 11481447, 11390453, 19285080
Leads to: step 3

Step 2. IL22RA1 binds JAK1
Reaction: IL22RA1 [plasma membrane] + JAK1 [cytosol] => IL22RA1:JAK1 [plasma membrane]
Where:
  IL22RA1:JAK1 = complex of IL22RA1, JAK1
Evidence (PubMed): 27133025
Leads to: step 3

Step 3. IL22RA1 binds IL22
Reaction: IL22RA1:JAK1 [plasma membrane] + IL22 [extracellular region] => IL22:IL22RA1:JAK1 [plasma membrane]
Inhibitors (-): IL22RA2:IL22 [extracellular region]
Where:
  IL22:IL22RA1:JAK1 = complex of IL22RA1:JAK1, IL22
Evidence (PubMed): 10875937, 15120653, 18599299, 11481447
Leads to: step 24

Step 4. JAK1 binds IL20RA
Reaction: JAK1 [cytosol] + IL20RA [plasma membrane] => IL20RA:JAK1 [plasma membrane]
Where:
  IL20RA:JAK1 = complex of JAK1, IL20RA
Evidence (PubMed): 27133025, 16750817, 1662392
Leads to: step 22, step 5

Step 5. IL20RA binds IL20RB
Reaction: IL20RB + IL20RA:JAK1 => IL20RA:JAK1:IL20RB
Compartment: plasma membrane
Where:
  IL20RA:JAK1:IL20RB = complex of IL20RB, IL20RA:JAK1
Evidence (PubMed): 25421700, 11163236, 11564763, 12351624, 22802649
Leads to: step 6, step 17, step 12

Step 6. IL20 binds IL20RA:JAK1:IL20RB
Reaction: IL20RA:JAK1:IL20RB [plasma membrane] + IL20 [extracellular region] => IL20:IL20RA:JAK1:IL20RB [plasma membrane]
Where:
  IL20:IL20RA:JAK1:IL20RB = complex of IL20RA:JAK1:IL20RB, IL20
Evidence (PubMed): 25421700, 11163236, 28125663, 12351624, 22802649
Leads to: step 7

Step 7. IL20:IL20RA:JAK1:IL20RB binds JAK2,JAK3
Reaction: JAK2, JAK3 [cytosol] + IL20:IL20RA:JAK1:IL20RB [plasma membrane] => IL20:IL20RA:JAK1:IL20RB:JAK2,JAK3 [plasma membrane]
Where:
  JAK2, JAK3 = any of JAK2, JAK3
  IL20:IL20RA:JAK1:IL20RB:JAK2,JAK3 = complex of JAK2, JAK3, IL20:IL20RA:JAK1:IL20RB
Evidence (PubMed): 17878297, 22962576
Leads to: step 8

Step 8. JAK2, JAK3 are phsophorylated after IL20 stimulus
Reaction: 2 ATP [cytosol] + IL20:IL20RA:JAK1:IL20RB:JAK2,JAK3 [plasma membrane] => IL20:IL20RA:JAK1:IL20RB:p-Y1007,Y1008-JAK2,p-JAK3 [plasma membrane] + 2 ADP [cytosol]
Enzyme or catalyst: IL20:IL20RA:JAK1:IL20RB:JAK2,JAK3 [plasma membrane], transmembrane receptor protein tyrosine kinase activity (EC 2.7.10.1)
Where:
  IL20:IL20RA:JAK1:IL20RB:p-Y1007,Y1008-JAK2,p-JAK3 = complex of IL20:IL20RA:JAK1:IL20RB, p-Y1007,Y1008-JAK2,p-JAK3
  p-Y1007,Y1008-JAK2,p-JAK3 = any of p-Y1007,Y1008-JAK2, p-JAK3
  p-Y1007,Y1008-JAK2: with O4'-phospho-L-tyrosine at 1007, O4'-phospho-L-tyrosine at 1008
  p-JAK3: with phosphorylated residue
Evidence (PubMed): 17878297, 22962576
Leads to: step 9

Step 9. IL20:IL20RA:JAK1:IL20RB:p‑JAK2,p‑JAK3 binds STAT3
Reaction: IL20:IL20RA:JAK1:IL20RB:p-Y1007,Y1008-JAK2,p-JAK3 [plasma membrane] + STAT3 [cytosol] => IL20:IL20RA:JAK1:IL20RB:p-Y1007,Y1008-JAK2,p-JAK3:STAT3 [plasma membrane]
Where:
  IL20:IL20RA:JAK1:IL20RB:p-Y1007,Y1008-JAK2,p-JAK3:STAT3 = complex of IL20:IL20RA:JAK1:IL20RB:p-Y1007,Y1008-JAK2,p-JAK3, STAT3
Evidence (PubMed): 17878297, 11163236, 12351624
Leads to: step 10

Step 10. IL20:IL20RA:JAK1:IL20RB:p-JAK3,p-JAK2:STAT3 phosphorylates STAT3
Reaction: IL20:IL20RA:JAK1:IL20RB:p-Y1007,Y1008-JAK2,p-JAK3:STAT3 [plasma membrane] + ATP [cytosol] => ADP [cytosol] + IL20:IL20RA:JAK1:IL20RB:p-Y1007,Y1008-JAK2,p-JAK3:p-STAT3 [plasma membrane]
Enzyme or catalyst: IL20:IL20RA:JAK1:IL20RB:p-Y1007,Y1008-JAK2,p-JAK3:STAT3 [plasma membrane], transmembrane receptor protein tyrosine kinase activity (EC 2.7.10.1)
Where:
  IL20:IL20RA:JAK1:IL20RB:p-Y1007,Y1008-JAK2,p-JAK3:p-STAT3 = complex of IL20:IL20RA:JAK1:IL20RB:p-Y1007,Y1008-JAK2,p-JAK3, phospho-STAT3(2-770) {phosphorylated residue}
Evidence (PubMed): 17878297
Leads to: step 11

Step 11. p-STAT3 dissociates from IL20:IL20RA:JAK1:IL20RB:p-Y1007,Y1008-JAK2,p-JAK3
Reaction: IL20:IL20RA:JAK1:IL20RB:p-Y1007,Y1008-JAK2,p-JAK3:p-STAT3 [plasma membrane] => IL20:IL20RA:JAK1:IL20RB:p-Y1007,Y1008-JAK2,p-JAK3 [plasma membrane] + phospho-STAT3(2-770) {phosphorylated residue} [cytosol]
Evidence (PubMed): 17878297, 24367002
Leads to: step 53

Step 12. IL20RA:IL20RB binds IL24
Reaction: IL20RA:JAK1:IL20RB [plasma membrane] + A0A3Q1MEF4 [extracellular region] => IL24:IL20RA:JAK1:IL20RB [plasma membrane]
Where:
  IL24:IL20RA:JAK1:IL20RB = complex of IL20RA:JAK1:IL20RB, A0A3Q1MEF4
Evidence (PubMed): 11706020, 19535621, 12351624, 22802649
Leads to: step 13

Step 13. JAK1 in IL24:IL20RA:JAK1:IL20RB is phosphorylated
Reaction: IL24:IL20RA:JAK1:IL20RB [plasma membrane] + ATP [cytosol] => ADP [cytosol] + IL24:IL20RA:p-Y1034,Y1035-JAK1:IL20RB [plasma membrane]
Enzyme or catalyst: IL24:IL20RA:JAK1:IL20RB [plasma membrane], transmembrane receptor protein tyrosine kinase activity (EC 2.7.10.1)
Where:
  IL24:IL20RA:p-Y1034,Y1035-JAK1:IL20RB = complex of A0A3Q1MEF4, IL20RA:p-Y1034,Y1035-JAK1:IL20RB
  IL20RA:p-Y1034,Y1035-JAK1:IL20RB = complex of IL20RA:p-Y1034,Y1035-JAK1, IL20RB
  IL20RA:p-Y1034,Y1035-JAK1 = complex of IL20RA, p-Y1034,Y1035-JAK1
  p-Y1034,Y1035-JAK1: with O4'-phospho-L-tyrosine at 1034, O4'-phospho-L-tyrosine at 1035
Evidence (PubMed): 15667561, 11706020, 11564763, 19535621
Leads to: step 14

Step 14. IL24:p-IL20RA:p-JAK1:IL20RB binds STAT1,STAT3
Reaction: STAT1, STAT3 [cytosol] + IL24:IL20RA:p-Y1034,Y1035-JAK1:IL20RB [plasma membrane] => IL24:IL20RA:p-JAK1:IL20RB:STAT1,STAT3 [plasma membrane]
Where:
  STAT1, STAT3 = any of STAT3, STAT1
  IL24:IL20RA:p-JAK1:IL20RB:STAT1,STAT3 = complex of STAT1, STAT3, IL24:IL20RA:p-Y1034,Y1035-JAK1:IL20RB
Evidence (PubMed): 8910398, 11706020, 18941194, 23468528, 19535621, 12351624
Leads to: step 15

Step 15. STAT3 is phosphorylated in IL24:IL24 receptor complex
Reaction: IL24:IL20RA:p-JAK1:IL20RB:STAT1,STAT3 [plasma membrane] + 2 ATP [cytosol] => 2 ADP [cytosol] + IL24:IL20RA:p-Y1022,Y1023-JAK1:IL20RB:p-STAT1,p-STAT3 [plasma membrane]
Enzyme or catalyst: IL24:IL20RA:p-JAK1:IL20RB:STAT1,STAT3 [plasma membrane], transmembrane receptor protein tyrosine kinase activity (EC 2.7.10.1)
Where:
  IL24:IL20RA:p-Y1022,Y1023-JAK1:IL20RB:p-STAT1,p-STAT3 = complex of p-STAT1, p-STAT3, IL24:IL20RA:p-Y1034,Y1035-JAK1:IL20RB
  p-STAT1, p-STAT3 = any of p-STAT1, phospho-STAT3(2-770) {phosphorylated residue}
  p-STAT1: with phosphorylated residue
Evidence (PubMed): 11706020, 18941194, 19535621, 12351624
Leads to: step 16

Step 16. p-STAT3 dissociates from IL24:IL24 receptor complex
Reaction: IL24:IL20RA:p-Y1022,Y1023-JAK1:IL20RB:p-STAT1,p-STAT3 [plasma membrane] => p-STAT1, p-STAT3 [cytosol] + IL24:IL20RA:p-Y1034,Y1035-JAK1:IL20RB [plasma membrane]
Evidence (PubMed): 11706020, 12351624, 12626585
Leads to: step 45, step 53

Step 17. IL20RA:IL20RB binds IL19
Reaction: IL20RA:JAK1:IL20RB [plasma membrane] + IL19 [extracellular region] => IL19:IL20RA:JAK1:IL20RB [plasma membrane]
Where:
  IL19:IL20RA:JAK1:IL20RB = complex of IL20RA:JAK1:IL20RB, IL19
Evidence (PubMed): 25421700, 11163236, 14580208, 11196675, 12351624, 22802649
Leads to: step 18
Leads on, in another pathway, to: ERK1/ERK2 pathway

Step 18. IL19:IL20RA:JAK1:IL20RB phosphorylates JAK1
Reaction: IL19:IL20RA:JAK1:IL20RB [plasma membrane] + ATP [cytosol] => ADP [cytosol] + IL19:IL20RA:p-JAK1:IL20RB [plasma membrane]
Enzyme or catalyst: IL19:IL20RA:JAK1:IL20RB [plasma membrane], transmembrane receptor protein tyrosine kinase activity (EC 2.7.10.1)
Where:
  IL19:IL20RA:p-JAK1:IL20RB = complex of IL19, IL20RB, IL20RA:p-JAK1
  IL20RA:p-JAK1 = complex of p-JAK1, IL20RA
  p-JAK1: with phosphorylated residue
Evidence (PubMed): 11564763, 11706020, 19535621
Leads to: step 19

Step 19. IL19:IL20RA:p‑JAK1:IL20RB binds STAT3
Reaction: IL19:IL20RA:p-JAK1:IL20RB [plasma membrane] + STAT3 [cytosol] => IL19:IL20RA:p-JAK1:IL20RB:STAT3 [plasma membrane]
Where:
  IL19:IL20RA:p-JAK1:IL20RB:STAT3 = complex of IL19:IL20RA:p-JAK1:IL20RB, STAT3
Evidence (PubMed): 20966397, 18669613, 11564763, 10347215
Leads to: step 20

Step 20. IL19:IL20RA:p-JAK1:IL20RB:STAT3 phosphorylates STAT3
Reaction: IL19:IL20RA:p-JAK1:IL20RB:STAT3 [plasma membrane] + ATP [cytosol] => ADP [cytosol] + IL19:IL20RA:p-JAK1:IL20RB:p-Y705-STAT3 [plasma membrane]
Enzyme or catalyst: IL19:IL20RA:p-JAK1:IL20RB:STAT3 [plasma membrane], transmembrane receptor protein tyrosine kinase activity (EC 2.7.10.1)
Where:
  IL19:IL20RA:p-JAK1:IL20RB:p-Y705-STAT3 = complex of phospho-STAT3(1-770) {O4'-phospho-L-tyrosine at 705}, IL19:IL20RA:p-JAK1:IL20RB
Evidence (PubMed): 18669613, 20966397, 11564763
Leads to: step 21

Step 21. p‑Y705-STAT3 dissociates from IL19:IL20RA:p-JAK1:IL20RB
Reaction: IL19:IL20RA:p-JAK1:IL20RB:p-Y705-STAT3 [plasma membrane] => phospho-STAT3(1-770) {O4'-phospho-L-tyrosine at 705} [cytosol] + IL19:IL20RA:p-JAK1:IL20RB [plasma membrane]
Evidence (PubMed): 18669613
Leads to: step 31

Step 22. IL26 binds IL20RA:JAK1
Reaction: IL26 [extracellular region] + IL20RA:JAK1 [plasma membrane] => IL26:IL20RA:JAK1 [plasma membrane]
Where:
  IL26:IL20RA:JAK1 = complex of IL26, IL20RA:JAK1
Evidence (PubMed): 27133025, 14764663, 15178681, 20462497, 16982608
Leads to: step 33

Step 23. IL10RB binds TYK2
Reaction: TYK2 [cytosol] + IL10RB [plasma membrane] => IL10RB:TYK2 [plasma membrane]
Where:
  IL10RB:TYK2 = complex of TYK2, IL10RB
Evidence (PubMed): 25004819, 7543512, 14764663, 7544437
Leads to: step 33, step 24, step 39, step 47

Step 24. IL22RA1:IL22 binds IL10RB
Reaction: IL22:IL22RA1:JAK1 + IL10RB:TYK2 => IL22:IL22RA1:JAK1:IL10RB:TYK2
Compartment: plasma membrane
Where:
  IL22:IL22RA1:JAK1:IL10RB:TYK2 = complex of IL22:IL22RA1:JAK1, IL10RB:TYK2
Evidence (PubMed): 15120653, 18675809
Leads to: step 25

Step 25. IL22:IL22RA1:JAK1:IL10RB:TYK2 phosphorylates JAK1,TYK2
Reaction: IL22:IL22RA1:JAK1:IL10RB:TYK2 [plasma membrane] + 2 ATP [cytosol] => 2 ADP [cytosol] + IL22:IL22RA1:p-JAK1:IL10RB:p-TYK2 [plasma membrane]
Enzyme or catalyst: IL22:IL22RA1:JAK1:IL10RB:TYK2 [plasma membrane], transmembrane receptor protein tyrosine kinase activity (EC 2.7.10.1)
Where:
  IL22:IL22RA1:p-JAK1:IL10RB:p-TYK2 = complex of IL10RB:p-TYK2, IL22, IL22RA1:p-JAK1
  IL10RB:p-TYK2 = complex of p-TYK2, IL10RB
  p-TYK2: with phosphorylated residue
  IL22RA1:p-JAK1 = complex of IL22RA1, p-JAK1
Evidence (PubMed): 12087100, 24378801
Leads to: step 26

Step 26. IL22:IL22RA1:p-JAK1:IL10RB:p-TYK2 phosphorylates IL22RA
Reaction: 2 ATP [cytosol] + IL22:IL22RA1:p-JAK1:IL10RB:p-TYK2 [plasma membrane] => 2 ADP [cytosol] + IL22:p-Y251,p-Y301-IL22RA1:p-JAK1:IL10RB:p-TYK2 [plasma membrane]
Enzyme or catalyst: IL22:IL22RA1:p-JAK1:IL10RB:p-TYK2 [plasma membrane], transmembrane receptor protein tyrosine kinase activity (EC 2.7.10.1)
Where:
  IL22:p-Y251,p-Y301-IL22RA1:p-JAK1:IL10RB:p-TYK2 = complex of IL10RB:p-TYK2, p-Y-251,p-Y301-IL22RA1:p-JAK1, IL22
  p-Y-251,p-Y301-IL22RA1:p-JAK1 = complex of p-JAK1, phospho-IL22RA1
  phospho-IL22RA1: with O4'-phospho-L-tyrosine at 251, O4'-phospho-L-tyrosine at 301
Evidence (PubMed): 20671117
Leads to: step 27

Step 27. PTPN11 binds to IL22 receptor complex
Reaction: PTPN11 [cytosol] + IL22:p-Y251,p-Y301-IL22RA1:p-JAK1:IL10RB:p-TYK2 [plasma membrane] => IL22:p-Y251,p-Y301-IL22RA1:p-JAK1:PTPN11:IL10RB:p-TYK2 [plasma membrane]
Where:
  IL22:p-Y251,p-Y301-IL22RA1:p-JAK1:PTPN11:IL10RB:p-TYK2 = complex of PTPN11, IL22:p-Y251,p-Y301-IL22RA1:p-JAK1:IL10RB:p-TYK2
Evidence (PubMed): 20671117
Leads to: step 28

Step 28. STAT3 binds IL22 activated receptor complex
Reaction: IL22:p-Y251,p-Y301-IL22RA1:p-JAK1:PTPN11:IL10RB:p-TYK2 [plasma membrane] + STAT3 [cytosol] => IL22:p-Y251,p-Y301-IL22RA1:p-JAK1:PTPN11:IL10RB:p-TYK2:STAT3 [plasma membrane]
Where:
  IL22:p-Y251,p-Y301-IL22RA1:p-JAK1:PTPN11:IL10RB:p-TYK2:STAT3 = complex of IL22:p-Y251,p-Y301-IL22RA1:p-JAK1:PTPN11:IL10RB:p-TYK2, STAT3
Evidence (PubMed): 20671117, 18848449, 21098725, 19632985, 19061983
Leads to: step 29

Step 29. STAT3 is phosphorylated by the IL22 activated receptor complex
Reaction: IL22:p-Y251,p-Y301-IL22RA1:p-JAK1:PTPN11:IL10RB:p-TYK2:STAT3 [plasma membrane] + ATP [cytosol] => ADP [cytosol] + IL22:p-Y251,p-Y301-IL22RA1:p-JAK1:PTPN11:IL10RB:p-TYK2:p-Y705-STAT3 [plasma membrane]
Enzyme or catalyst: IL22:p-Y251,p-Y301-IL22RA1:p-JAK1:PTPN11:IL10RB:p-TYK2:STAT3 [plasma membrane], transmembrane receptor protein tyrosine kinase activity (EC 2.7.10.1)
Where:
  IL22:p-Y251,p-Y301-IL22RA1:p-JAK1:PTPN11:IL10RB:p-TYK2:p-Y705-STAT3 = complex of phospho-STAT3(1-770) {O4'-phospho-L-tyrosine at 705}, IL22:p-Y251,p-Y301-IL22RA1:p-JAK1:PTPN11:IL10RB:p-TYK2
Evidence (PubMed): 20671117, 12087100, 14764663, 26649819, 21098725, 19632985
Leads to: step 30

Step 30. STAT3 dissociates from the IL22 receptor complex
Reaction: IL22:p-Y251,p-Y301-IL22RA1:p-JAK1:PTPN11:IL10RB:p-TYK2:p-Y705-STAT3 [plasma membrane] => phospho-STAT3(1-770) {O4'-phospho-L-tyrosine at 705} [cytosol] + IL22:p-Y251,p-Y301-IL22RA1:p-JAK1:PTPN11:IL10RB:p-TYK2 [plasma membrane]
Evidence (PubMed): 14764663, 24743778, 7512451, 12626585, 23875025, 15919823
Leads to: step 31

Step 31. p-Y705-STAT3 dimerizes
Reaction: 2 phospho-STAT3(1-770) {O4'-phospho-L-tyrosine at 705} => p-Y705-STAT3 dimer
Compartment: cytosol
Where:
  p-Y705-STAT3 dimer = complex of 2 phospho-STAT3(1-770) {O4'-phospho-L-tyrosine at 705}
Evidence (PubMed): 12554859, 18848449, 7510216, 7512451, 21098725, 21447371, 12832402
Follows, from another pathway: p-Y705-STAT3 dissociates from IL6 receptor; p-Y705-STAT3 dissociates from IL10 dimer:2xp-Y-IL10RA:p-Y-JAK1:2xIL10RB:p-Y-TYK2:p-Y705-STAT3
Leads to: step 32

Step 32. p-Y705-STAT3 dimer translocates from cytosol to nucleoplasm
Reaction: p-Y705-STAT3 dimer [cytosol] => p-Y705-STAT3 dimer [nucleoplasm]
Evidence (PubMed): 24470978, 12554859, 18848449, 7512451, 15919823, 23434585

Step 33. IL26:IL20RA complex binds IL10RB
Reaction: IL26:IL20RA:JAK1 + IL10RB:TYK2 => IL26:IL20RA:JAK1:IL10RB:TYK2
Compartment: plasma membrane
Where:
  IL26:IL20RA:JAK1:IL10RB:TYK2 = complex of IL26:IL20RA:JAK1, IL10RB:TYK2
Evidence (PubMed): 14764663, 20462497, 16982608
Leads to: step 34

Step 34. IL26:IL20RA:JAK1:IL10RB:TYK2 phosphorylates JAK1, TYK2
Reaction: IL26:IL20RA:JAK1:IL10RB:TYK2 [plasma membrane] + 2 ATP [cytosol] => 2 ADP [cytosol] + IL26:IL10RB:p-TYK2:IL20RA:p-JAK1 [plasma membrane]
Enzyme or catalyst: IL26:IL20RA:JAK1:IL10RB:TYK2 [plasma membrane], transmembrane receptor protein tyrosine kinase activity (EC 2.7.10.1)
Where:
  IL26:IL10RB:p-TYK2:IL20RA:p-JAK1 = complex of IL10RB:p-TYK2, IL20RA:p-Y1034,Y1035-JAK1, IL26
Evidence (PubMed): 7543512, 27133025, 14764663, 20462497, 16982608
Leads to: step 35

Step 35. IL26:IL10RB:p-TYK2:IL20RA:p-JAK1 binds STAT1, STAT3
Reaction: STAT1, STAT3 [cytosol] + IL26:IL10RB:p-TYK2:IL20RA:p-JAK1 [plasma membrane] => IL26:IL10RB:p-TYK2:IL20RA:p-JAK1:STAT1,STAT3 [plasma membrane]
Where:
  IL26:IL10RB:p-TYK2:IL20RA:p-JAK1:STAT1,STAT3 = complex of STAT1, STAT3, IL26:IL10RB:p-TYK2:IL20RA:p-JAK1
Evidence (PubMed): 27133025, 8910398, 14764663, 23875025
Leads to: step 36

Step 36. STAT1,STAT3 are phosphorylated by IL26:IL10RB:p-TYK2:IL20RA:p-JAK1:STAT1
Reaction: 2 ATP [cytosol] + IL26:IL10RB:p-TYK2:IL20RA:p-JAK1:STAT1,STAT3 [plasma membrane] => 2 ADP [cytosol] + IL26:IL10RB:p-TYK2:IL20RA:p-JAK1:p-STAT1, p-STAT3 [plasma membrane]
Enzyme or catalyst: IL26:IL10RB:p-TYK2:IL20RA:p-JAK1:STAT1,STAT3 [plasma membrane], transmembrane receptor protein tyrosine kinase activity (EC 2.7.10.1)
Where:
  IL26:IL10RB:p-TYK2:IL20RA:p-JAK1:p-STAT1, p-STAT3 = complex of p-STAT1, p-STAT3, IL26:IL10RB:p-TYK2:IL20RA:p-JAK1
Evidence (PubMed): 8910398, 14764663, 23875025
Leads to: step 37

Step 37. p-STAT1 and p-STAT3 dissociates from IL26:IL10RB:p-TYK2:IL20RA:p-JAK1
Reaction: IL26:IL10RB:p-TYK2:IL20RA:p-JAK1:p-STAT1, p-STAT3 [plasma membrane] => p-STAT1, p-STAT3 [cytosol] + IL26:IL10RB:p-TYK2:IL20RA:p-JAK1 [plasma membrane]
Evidence (PubMed): 14764663, 24743778, 23875025, 12626585
Leads to: step 45, step 53

Step 38. JAK1 binds IFNLR1
Reaction: JAK1 [cytosol] + IFNLR1 [plasma membrane] => IFNLR1:JAK1 [plasma membrane]
Where:
  IFNLR1:JAK1 = complex of JAK1, IFNLR1
Evidence (PubMed): 28458652
Leads to: step 39, step 47

Step 39. IFNL1 binds IL10RB:TYK2 and IFNLR1:JAK1
Reaction: G3MZC4 [extracellular region] + IL10RB:TYK2 [plasma membrane] + IFNLR1:JAK1 [plasma membrane] => IFNL1:IFNLR1:JAK1:IL10RB:TYK2 [plasma membrane]
Where:
  IFNL1:IFNLR1:JAK1:IL10RB:TYK2 = complex of G3MZC4, IL10RB:TYK2, IFNLR1:JAK1
Evidence (PubMed): 12483210, 12469119, 15166220, 21716315, 23291588, 20712454
Leads to: step 40

Step 40. IFNL1:IFNLR1:JAK1:IL10RB:TYK2 phosphorylates JAK1,TYK2
Reaction: IFNL1:IFNLR1:JAK1:IL10RB:TYK2 [plasma membrane] + 2 ATP [cytosol] => 2 ADP [cytosol] + IFNL1:IFNLR1:p-JAK1:IL10RB:p-TYK2 [plasma membrane]
Enzyme or catalyst: IFNL1:IFNLR1:JAK1:IL10RB:TYK2 [plasma membrane], transmembrane receptor protein tyrosine kinase activity (EC 2.7.10.1)
Where:
  IFNL1:IFNLR1:p-JAK1:IL10RB:p-TYK2 = complex of IL10RB:p-TYK2, G3MZC4, IFNLR1:p-JAK1
  IFNLR1:p-JAK1 = complex of p-JAK1, IFNLR1
Evidence (PubMed): 12469119, 15166220, 18830264
Leads to: step 41

Step 41. IFNL1:IFNLR1:p-JAK1:IL10RB:p-TYK2 phosphorylates IFNLR1
Reaction: IFNL1:IFNLR1:p-JAK1:IL10RB:p-TYK2 [plasma membrane] + ATP [cytosol] => ADP [cytosol] + IFNL1:p-Y343-Y517-IFNLR1:p-JAK1:IL10RB:p-TYK2 [plasma membrane]
Enzyme or catalyst: IFNL1:IFNLR1:p-JAK1:IL10RB:p-TYK2 [plasma membrane], transmembrane receptor protein tyrosine kinase activity (EC 2.7.10.1)
Where:
  IFNL1:p-Y343-Y517-IFNLR1:p-JAK1:IL10RB:p-TYK2 = complex of IL10RB:p-TYK2, G3MZC4, p-Y343-Y517-IFNLR1:p-JAK1
  p-Y343-Y517-IFNLR1:p-JAK1 = complex of p-JAK1, phospho-IFNLR1
  phospho-IFNLR1: with O4'-phospho-L-tyrosine at 343, O4'-phospho-L-tyrosine at 517
Evidence (PubMed): 12469119, 15166220
Leads to: step 42

Step 42. IFNL1:p-Y434,Y517-IFNLR1:p-JAK1:IL10RB:p-TYK2 binds STAT1, STAT2, STAT3, STAT4, STAT5
Reaction: STAT1, STAT2, STAT3, STAT4, STAT5 [cytosol] + IFNL1:p-Y343-Y517-IFNLR1:p-JAK1:IL10RB:p-TYK2 [plasma membrane] => IFNL1:p-Y343-Y517-IFNLR1:p-JAK1:IL10RB:p-TYK2:STAT1,STAT2, STAT3, STAT4, STAT5 [plasma membrane]
Where:
  STAT1, STAT2, STAT3, STAT4, STAT5 = any of STAT1, STAT2, STAT3, STAT4, STAT5
  STAT5 = any of STAT5A, STAT5B
  IFNL1:p-Y343-Y517-IFNLR1:p-JAK1:IL10RB:p-TYK2:STAT1,STAT2, STAT3, STAT4, STAT5 = complex of STAT1, STAT2, STAT3, STAT4, STAT5, IFNL1:p-Y343-Y517-IFNLR1:p-JAK1:IL10RB:p-TYK2
Evidence (PubMed): 23258595, 15166220, 17361203, 18830264
Leads to: step 43

Step 43. STAT1 is phosphorylated after IL29-IL29 receptor interaction
Reaction: IFNL1:p-Y343-Y517-IFNLR1:p-JAK1:IL10RB:p-TYK2:STAT1,STAT2, STAT3, STAT4, STAT5 [plasma membrane] + 2 ATP [cytosol] => IFNL1:p-Y343-Y517-IFNLR1:p-JAK1:IL10RB:p-TYK2:p-STAT1, p-Y-STAT2, p-STAT3 [plasma membrane] + 2 ADP [cytosol]
Enzyme or catalyst: IFNL1:p-Y343-Y517-IFNLR1:p-JAK1:IL10RB:p-TYK2:STAT1,STAT2, STAT3, STAT4, STAT5 [plasma membrane], transmembrane receptor protein tyrosine kinase activity (EC 2.7.10.1)
Where:
  IFNL1:p-Y343-Y517-IFNLR1:p-JAK1:IL10RB:p-TYK2:p-STAT1, p-Y-STAT2, p-STAT3 = complex of IFNL1:p-Y343-Y517-IFNLR1:p-JAK1:IL10RB:p-TYK2, p-STAT1, p-Y-STAT2, p-STAT3, p-STAT4,p-STAT5
  p-STAT1, p-Y-STAT2, p-STAT3, p-STAT4,p-STAT5 = any of p-STAT1, phospho-STAT2 {O4'-phospho-L-tyrosine}, phospho-STAT3(2-770) {phosphorylated residue}, phospho-STAT4 {phosphorylated residue}, p-Y694-STAT5A, p-STAT5B
  p-Y694-STAT5A, p-STAT5B = any of phospho-STAT5A, p-STAT5B
  phospho-STAT5A: with O4'-phospho-L-tyrosine at 694
  p-STAT5B: with phosphorylated residue
Evidence (PubMed): 15166220, 18830264
Leads to: step 44

Step 44. phosphorylated STAT1 dissociates from IL29-IL29 receptor complex
Reaction: IFNL1:p-Y343-Y517-IFNLR1:p-JAK1:IL10RB:p-TYK2:p-STAT1, p-Y-STAT2, p-STAT3 [plasma membrane] => IFNL1:p-Y343-Y517-IFNLR1:p-JAK1:IL10RB:p-TYK2 [plasma membrane] + p-STAT1, p-Y-STAT2, p-STAT3, p-STAT4,p-STAT5 [cytosol]
Evidence (PubMed): 14764663, 24743778, 15166220, 12626585, 23875025, 18830264
Leads to: step 45, step 53

Step 45. p-STAT1 dimerizes
Reaction: 2 p-STAT1 => 2 x p-STAT1
Compartment: cytosol
Where:
  2 x p-STAT1 = complex of 2 p-STAT1
Evidence (PubMed): 12351624, 8830676
Leads to: step 46

Step 46. stat1 translocates from the cytosol to the nucleoplasm
Reaction: 2 x p-STAT1 [cytosol] => 2 x p-STAT1 [nucleoplasm]
Evidence (PubMed): 9287210, 12351624

Step 47. IL28 binds to IL28 receptor complex
Reaction: IFNL2,IFNL3 [extracellular region] + IL10RB:TYK2 [plasma membrane] + IFNLR1:JAK1 [plasma membrane] => IFNL2,IFNL3:IFNLR1:JAK1:IL10RB:TYK2 [plasma membrane]
Where:
  IFNL2,IFNL3 = any of Homologues of IFNL2, IFNL3(22-196)
  Homologues of IFNL2 = any of IFNL3(26-200), LOC112441453
  IFNL2,IFNL3:IFNLR1:JAK1:IL10RB:TYK2 = complex of IL10RB:TYK2, IFNL2,IFNL3, IFNLR1:JAK1
Evidence (PubMed): 15166220, 19457860, 20712454, 23291588

Step 48. IL24 binds to IL22RA1:JAK1:IL20RB
Reaction: IL22RA1:JAK1:IL20RB [plasma membrane] + A0A3Q1MEF4 [extracellular region] => IL24:IL22RA1:JAK1:IL20RB [plasma membrane]
Where:
  IL22RA1:JAK1:IL20RB = complex of IL22RA1:JAK1, IL20RB
  IL24:IL22RA1:JAK1:IL20RB = complex of IL22RA1:JAK1:IL20RB, A0A3Q1MEF4
Evidence (PubMed): 11564763, 12351624
Leads to: step 49

Step 49. IL24:IL22RA1:JAK1:IL20RB phosphorylates JAK1
Reaction: ATP [cytosol] + IL24:IL22RA1:JAK1:IL20RB [plasma membrane] => ADP [cytosol] + IL24:IL22RA1:p-JAK1:IL20RB [plasma membrane]
Enzyme or catalyst: IL24:IL22RA1:JAK1:IL20RB [plasma membrane], transmembrane receptor protein tyrosine kinase activity (EC 2.7.10.1)
Where:
  IL24:IL22RA1:p-JAK1:IL20RB = complex of IL22RA1:p-JAK1, IL20RB, A0A3Q1MEF4
Evidence (PubMed): 27133025, 11706020, 11564763, 19535621, 12351624
Leads to: step 50

Step 50. STAT3 binds to IL24:IL22RA1:p-JAK1:IL20RB
Reaction: IL24:IL22RA1:p-JAK1:IL20RB [plasma membrane] + STAT3 [cytosol] => IL24:IL22RA1:p-JAK1:IL20RB:STAT3 [plasma membrane]
Where:
  IL24:IL22RA1:p-JAK1:IL20RB:STAT3 = complex of IL24:IL22RA1:p-JAK1:IL20RB, STAT3
Evidence (PubMed): 27133025, 8910398, 11706020, 19535621, 12351624, 10347215
Leads to: step 51

Step 51. IL24:IL22RA1:p-JAK1:IL20RB:STAT3 phosphorylates STAT3
Reaction: ATP [cytosol] + IL24:IL22RA1:p-JAK1:IL20RB:STAT3 [plasma membrane] => ADP [cytosol] + IL24:IL22RA1:p-JAK1:IL20RB:p-STAT3 [plasma membrane]
Enzyme or catalyst: IL24:IL22RA1:p-JAK1:IL20RB:STAT3 [plasma membrane], transmembrane receptor protein tyrosine kinase activity (EC 2.7.10.1)
Where:
  IL24:IL22RA1:p-JAK1:IL20RB:p-STAT3 = complex of IL24:IL22RA1:p-JAK1:IL20RB, phospho-STAT3(2-770) {phosphorylated residue}
Evidence (PubMed): 11706020, 11564763, 12351624
Leads to: step 52

Step 52. p-STAT3 dissociates from IL24:IL22RA1:p‑JAK1:IL20RB:p‑STAT3
Reaction: IL24:IL22RA1:p-JAK1:IL20RB:p-STAT3 [plasma membrane] => IL24:IL22RA1:p-JAK1:IL20RB [plasma membrane] + phospho-STAT3(2-770) {phosphorylated residue} [cytosol]
Evidence (PubMed): 11706020, 12351624
Leads to: step 53

Step 53. p-STAT3 dimerizes
Reaction: 2 phospho-STAT3(2-770) {phosphorylated residue} => 2 x p-STAT3
Compartment: cytosol
Where:
  2 x p-STAT3 = complex of 2 phospho-STAT3(2-770) {phosphorylated residue}
Evidence (PubMed): 10915797, 12351624, 12626585
Leads to: step 54

Step 54. p-STAT3 dimer translocates from cytosol to nucleoplasm
Reaction: 2 x p-STAT3 [cytosol] => 2xp-STAT3 [nucleoplasm]
Where:
  2xp-STAT3 = complex of 2 phospho-STAT3(2-770) {phosphorylated residue}
Evidence (PubMed): 12351624, 12626585

Step 55. IL20 binds to IL22RA1:JAK1:IL20RB
Reaction: IL22RA1:JAK1:IL20RB [plasma membrane] + IL20 [extracellular region] => IL20:IL22RA1:JAK1:IL20RB [plasma membrane]
Where:
  IL20:IL22RA1:JAK1:IL20RB = complex of IL22RA1:p-JAK1, IL20RB, IL20
Evidence (PubMed): 11564763, 12351624

Genes (25): A0A3Q1MEF4, G3MZC4, IFNL3, IFNLR1, IL10RB, IL19, IL20, IL20RA, IL20RB, IL22, IL22RA1, IL22RA2, IL26, JAK1, JAK2, JAK3, LOC112441453, PTPN11, STAT1, STAT2, STAT3, STAT4, STAT5A, STAT5B, TYK2

Name of the pathway: Interleukin-20 family signaling
Reactome R-BTA-8854691; GO: cytokine-mediated signaling pathway (GO:0019221)

Part of: Signaling by Interleukins

Evidence (PubMed): 25421700, 27577879, 22802649